Pathway: Nitrogen metabolism - Candidatus Nitrosotenuis chungbukensis
KEGG pathway nck00910
Organism: Candidatus Nitrosotenuis chungbukensis (Prokaryotes > Archaea > Nitrososphaerota > Nitrosotenuis)
Projected from a reference pathway through KEGG orthologs, so not all of it need apply to this organism.
Class: Metabolism > Energy metabolism

Reactions
Ammonia => Hydroxylamine. Ammonia + Oxygen + Ubiquinol <=> Hydroxylamine + H2O + Ubiquinone (R00148, EC 1.14.99.39). Catalysed by methane/ammonia monooxygenase subunit B: QVH35_01020; methane/ammonia monooxygenase subunit C: QVH35_01015.
Nitrite => Nitric oxide. Nitric oxide + H2O + Ferricytochrome c <=> Nitrite + Ferrocytochrome c + H+ (R00783, EC 1.7.2.1). Catalysed by nitrite reductase (NO-forming): QVH35_11490.
Nitrite => Nitric oxide. Nitric oxide + H2O + Oxidized azurin <=> Nitrite + Reduced azurin + H+ (R00785, EC 1.7.2.1). Catalysed by nitrite reductase (NO-forming): QVH35_11490.
Ammonia => L-Glutamine. ATP + L-Glutamate + Ammonia <=> ADP + Orthophosphate + L-Glutamine (R00253, EC 6.3.1.2). Catalysed by glutamine synthetase: glnA (QVH35_03250), glnA (QVH35_08275).

Other genes on the map
QVH35_01005: ammonia monooxygenase [K10944; EC 1.14.18.3]
